# Cellular respiration > oxidative phosphorylation > NADH dehydrogenase complex > non-core modules > beta subcomplex > component NDUFB2

Organism: Cucumis sativus L.
Source: MapMan bin assignment (PLAZA 5.0)

Genes assigned to this bin (1):
- CsaV3_4G037120

Identifier: 2.4.1.4.2.2
Parent bin: Cellular respiration > oxidative phosphorylation > NADH dehydrogenase complex > non-core modules > beta subcomplex
